Isopentenyl diphosphate biosynthesis via DXP pathway in Mycobacterium palustre

Class: Isoprenoid biosynthesis. Proteins placed by automatic annotation (unreviewed entries).

Sub-pathway: isopentenyl diphosphate from 1-deoxy-D-xylulose 5-phosphate
Step 1 of 6: 1-deoxy-D-xylulose-5-phosphate reductoisomerase (EC 1.1.1.267). Genes: dxr (AWC19_23955, A0A1X2A0K3)
  2-C-methyl-D-erythritol 4-phosphate + NADP(+) = 1-deoxy-D-xylulose 5-phosphate + NADPH + H(+) [RHEA:13717]
Step 2 of 6: 2-C-methyl-D-erythritol 4-phosphate cytidylyltransferase (EC 2.7.7.60). Genes: ispD (AWC19_04810, A0A1X1ZSA1)
  2-C-methyl-D-erythritol 4-phosphate + CTP + H(+) = 4-CDP-2-C-methyl-D-erythritol + diphosphate [RHEA:13429]
Step 3 of 6: 4-(cytidine 5'-diphospho)-2-C-methyl-D-erythritol kinase (EC 2.7.1.148). Genes: ispE (AWC19_19580, A0A1X1Z4T9)
  4-CDP-2-C-methyl-D-erythritol + ATP = 4-CDP-2-C-methyl-D-erythritol 2-phosphate + ADP + H(+) [RHEA:18437]
Step 4 of 6: 2-C-methyl-D-erythritol 2,4-cyclodiphosphate synthase (EC 4.6.1.12). Genes: ispF (AWC19_04805, A0A1X1ZSH0)
  4-CDP-2-C-methyl-D-erythritol 2-phosphate = 2-C-methyl-D-erythritol 2,4-cyclic diphosphate + CMP [RHEA:23864]
Step 5 of 6: (E)-4-hydroxy-3-methylbut-2-enyl-diphosphate synthase (flavodoxin) (EC 1.17.7.3). Genes: ispG (AWC19_23965, A0A1X2A0K4)
  (2E)-4-hydroxy-3-methylbut-2-enyl diphosphate + oxidized [flavodoxin] + H2O + 2 H(+) = 2-C-methyl-D-erythritol 2,4-cyclic diphosphate + reduced [flavodoxin] [RHEA:43604]
Step 6 of 6: 4-hydroxy-3-methylbut-2-enyl diphosphate reductase (EC 1.17.7.4). Genes: ispH (AWC19_04170, A0A1X1ZSU3)
  dimethylallyl diphosphate + 2 oxidized [2Fe-2S]-[ferredoxin] + H2O = (2E)-4-hydroxy-3-methylbut-2-enyl diphosphate + 2 reduced [2Fe-2S]-[ferredoxin] + 2 H(+) [RHEA:24825]
  isopentenyl diphosphate + 2 oxidized [2Fe-2S]-[ferredoxin] + H2O = (2E)-4-hydroxy-3-methylbut-2-enyl diphosphate + 2 reduced [2Fe-2S]-[ferredoxin] + 2 H(+) [RHEA:24488]
